# RNA processing > RNA modification > histidine-tRNA maturation

Organism: Helianthus annuus
Source: MapMan bin assignment (PLAZA 5.0)

RNA processing > RNA modification > histidine-tRNA maturation > histidine-tRNA guanylyltransferase (ICA) (5):
- HanXRQChr10g0311141
- HanXRQChr10g0318971
- HanXRQChr10g0318981
- HanXRQChr10g0318991
- HanXRQChr10g0319001

Identifier: 16.5.10
Parent bin: RNA processing > RNA modification
Child terms with annotated genes: RNA processing > RNA modification > histidine-tRNA maturation > histidine-tRNA guanylyltransferase (ICA) (5)
